A KEGG organism pathway
Organism: Deinococcus aetherius (Prokaryotes > Bacteria > Deinococcota > Deinococcus)
Derived from the reference map by orthology, which does not show that the pathway is active here.
Only part of this genome's gene assignments is listed here.

## Reaction sequence 1
(1) D-Glucose 1-phosphate => ADP-glucose. ATP + D-Glucose 1-phosphate <=> Diphosphate + ADP-glucose (R00948, EC 2.7.7.27). Catalysed by glucose-1-phosphate adenylyltransferase: glgC (DAETH_12710), DAETH_24350.
(2) ADP-glucose => Amylose. ADP-glucose + Amylose <=> ADP + Amylose (R02421, EC 2.4.1.21). Catalysed by starch synthase: glgA (DAETH_24220).
(3) Amylose <=> Starch (R02110, EC 2.4.1.18). Catalysed by 1,4-alpha-glucan branching enzyme: glgB (DAETH_17850).
(4) Starch => Maltodextrin. Starch + n H2O <=> (n+1) Maltodextrin (R11261, EC 3.2.1.68). Catalysed by isoamylase: DAETH_11270.
(5) Maltodextrin <=> 1-alpha-D-[(1->4)-alpha-D-Glucosyl](n-1)-alpha-D-glucopyranoside (R01824, EC 5.4.99.15). Catalysed by (1->4)-alpha-D-glucan 1-alpha-D-glucosylmutase: DAETH_11250.
(6) 1-alpha-D-[(1->4)-alpha-D-Glucosyl](n-1)-alpha-D-glucopyranoside => alpha,alpha-Trehalose. 1-alpha-D-[(1->4)-alpha-D-Glucosyl](n-1)-alpha-D-glucopyranoside + H2O <=> alpha,alpha-Trehalose + Maltodextrin (R11256, EC 3.2.1.141). Catalysed by maltooligosyltrehalose trehalohydrolase: treZ (DAETH_11260).

## Reaction sequence 2
(1) Starch => D-Glucose 1-phosphate. Starch + Orthophosphate <=> Amylose + D-Glucose 1-phosphate (R02111, EC 2.4.1.1). Catalysed by glycogen phosphorylase: DAETH_14070; 4-alpha-glucanotransferase: DAETH_13940.
(2) D-Glucose 1-phosphate <=> D-Glucose 6-phosphate (R08639, EC 5.4.2.2). Catalysed by phosphoglucomutase: DAETH_03670.

## Further reactions
  D-Glucose 1-phosphate => CDP-glucose. CTP + D-Glucose 1-phosphate <=> Diphosphate + CDP-glucose (R00956, EC 2.7.7.33). Catalysed by glucose-1-phosphate cytidylyltransferase: rfbF (DAETH_33650).
  D-Glucose => D-Glucose 6-phosphate. ATP + D-Glucose <=> ADP + D-Glucose 6-phosphate (R00299, EC 2.7.1.2). Catalysed by glucokinase: DAETH_06530.
  D-Glucose 6-phosphate <=> D-Fructose 6-phosphate (R00771, EC 5.3.1.9). Catalysed by glucose-6-phosphate isomerase: pgi (DAETH_22170).
  UDP-glucose + D-Glucose 6-phosphate => alpha,alpha'-Trehalose 6-phosphate. UDP-glucose + alpha-D-Glucose 6-phosphate <=> UDP + alpha,alpha'-Trehalose 6-phosphate (R02737, EC 2.4.1.15). Catalysed by trehalose 6-phosphate synthase/phosphatase: DAETH_41800.
  alpha,alpha'-Trehalose 6-phosphate => alpha,alpha-Trehalose. alpha,alpha'-Trehalose 6-phosphate + H2O <=> alpha,alpha-Trehalose + Orthophosphate (R02778, EC 3.1.3.12). Catalysed by trehalose 6-phosphate synthase/phosphatase: DAETH_41800.
  Cellobiose => D-Glucose. Cellobiose + H2O <=> 2 D-Glucose (R00306, EC 3.2.1.21). Catalysed by beta-glucosidase: DAETH_35110, DAETH_35650; beta-glucosidase: DAETH_30750, DAETH_33430, DAETH_39070.
  Cellulose => Cellodextrin. Cellulose + H2O <=> Cellulose + Cellodextrin (R11307, EC 3.2.1.4). Catalysed by endoglucanase: DAETH_43950.
  Cellodextrin => Cellobiose + D-Glucose. Cellodextrin + (n-2) H2O <=> (n-2) D-Glucose + Cellobiose (R02887, EC 3.2.1.21). Catalysed by beta-glucosidase: DAETH_35110, DAETH_35650; beta-glucosidase: DAETH_30750, DAETH_33430, DAETH_39070.
  Cellodextrin <=> Cellobiose (R11308, EC 3.2.1.4). Catalysed by endoglucanase: DAETH_43950.
  Starch <=> Dextrin + Maltose (R02112, EC 3.2.1.1, 3.2.1.133). Catalysed by cyclomaltodextrinase / maltogenic alpha-amylase / neopullulanase: DAETH_23770; maltose alpha-D-glucosyltransferase / alpha-amylase: DAETH_11210.
  Maltose => D-Glucose. Maltose + H2O <=> 2 D-Glucose (R00028, EC 3.2.1.20). Catalysed by alpha-glucosidase: DAETH_15060, DAETH_16800.
  Maltose <=> alpha,alpha-Trehalose (R01557, EC 5.4.99.16). Catalysed by maltose alpha-D-glucosyltransferase / alpha-amylase: DAETH_11210.
  Maltose => D-Glucose + Amylose. Amylose + n D-Glucose <=> n Maltose (R05196, EC 2.4.1.25). Catalysed by 4-alpha-glucanotransferase: DAETH_13940.
  Cyclomaltodextrin => Maltodextrin. Cyclomaltodextrin + H2O <=> Maltodextrin (R03122, EC 3.2.1.54). Catalysed by cyclomaltodextrinase / maltogenic alpha-amylase / neopullulanase: DAETH_23770.
  Maltodextrin => Maltose. Maltodextrin + H2O <=> Maltose (R11262, EC 3.2.1.1, 3.2.1.133). Catalysed by cyclomaltodextrinase / maltogenic alpha-amylase / neopullulanase: DAETH_23770; maltose alpha-D-glucosyltransferase / alpha-amylase: DAETH_11210.
  Sucrose => D-Glucose + D-Fructose. Sucrose + H2O <=> D-Fructose + D-Glucose (R00801, EC 3.2.1.20). Catalysed by alpha-glucosidase: DAETH_15060, DAETH_16800.
  D-Fructose => D-Fructose 6-phosphate. ATP + D-Fructose <=> ADP + D-Fructose 6-phosphate (R00760, EC 2.7.1.4). Catalysed by fructokinase: DAETH_22910.
  Sucrose => D-Fructose + Amylose. Sucrose + Amylose <=> D-Fructose + Amylose (R01823, EC 2.4.1.4). Catalysed by amylosucrase: DAETH_23290.
  beta-D-Glucoside => D-Glucose. beta-D-Glucoside + H2O <=> D-Glucose + ROH (R03527, EC 3.2.1.21). Catalysed by beta-glucosidase: DAETH_35110, DAETH_35650; beta-glucosidase: DAETH_30750, DAETH_33430, DAETH_39070.

This pathway is Starch and sucrose metabolism - Deinococcus aetherius.
KEGG pathway dah00500
Class: Metabolism > Carbohydrate metabolism

## Modules complete in this genome
  Trehalose biosynthesis, D-glucose-1P => trehalose (M00565)
  Glycogen biosynthesis, glucose-1P => glycogen/starch (M00854)
